D-alanine biosynthesis in Agromyces albus

Class: Amino-acid biosynthesis. Proteins placed by automatic annotation (unreviewed entries).

Sub-pathway: D-alanine from L-alanine
Step 1 of 1: alanine racemase (EC 5.1.1.1). Genes: alr (ESP51_11245, A0A4Q2KYB7)
  L-alanine = D-alanine [RHEA:20249]
